# Cyanoamino acid metabolism - Corynebacterium variabile
KEGG pathway cva00460
Organism: Corynebacterium variabile (Prokaryotes > Bacteria > Actinomycetota > Corynebacterium)
Derived from the reference map by orthology, which does not show that the pathway is active here.
Class: Metabolism > Metabolism of other amino acids

[Reactions]
  Dhurrin => (S)-4-Hydroxymandelonitrile. Dhurrin + H2O <=> (S)-4-Hydroxymandelonitrile + beta-D-Glucose (R10035, EC 3.2.1.21). Catalysed by beta-glucosidase: bglB (CVAR_2943).
  Glycine <=> L-Serine. 5,10-Methylenetetrahydrofolate + Glycine + H2O <=> Tetrahydrofolate + L-Serine (R00945, EC 2.1.2.1). Catalysed by glycine hydroxymethyltransferase: glyA (CVAR_1937).
  Prunasin => Mandelonitrile. Prunasin + H2O <=> Mandelonitrile + D-Glucose (R02558, EC 3.2.1.21). Catalysed by beta-glucosidase: bglB.
  Amygdalin => Prunasin. Prunasin + D-Glucose <=> Amygdalin + H2O (R02985, EC 3.2.1.21). Catalysed by beta-glucosidase: bglB.
  Lotaustralin => (2R)-2-Hydroxy-2-methylbutanenitrile. Lotaustralin + H2O <=> (2R)-2-Hydroxy-2-methylbutanenitrile + beta-D-Glucose (R10039, EC 3.2.1.21). Catalysed by beta-glucosidase: bglB.
  Linamarin => Acetone cyanohydrin. Linamarin + H2O <=> Acetone cyanohydrin + beta-D-Glucose (R10040, EC 3.2.1.21). Catalysed by beta-glucosidase: bglB.
